Reactions without an EC number in the metabolic network bigg_Recon3D of Homo sapiens (Human) (part 14 of 14)

- Fatty-acid--CoA ligase (FACOAL224): (7Z,10Z,13Z,16Z)-docosatetraenoate + CoA + ATP => (7Z,10Z,13Z,16Z)-docosatetraenoyl-CoA + diphosphate + AMP [cytoplasm]. Genes: ACSL1
- Long-Chain-Fatty-Acid Coenzyme A Ligase (HMR_3001): (4Z,7Z,10Z,13Z,16Z)-docosapentaenoate + CoA + ATP => (4Z,7Z,10Z,13Z,16Z)-docosapentaenoyl-CoA + diphosphate + AMP [endoplasmic reticulum]. Genes: SLC27A2 or ACSL1 or ACSBG1 or ACSBG2 or ACSL3 or ACSL4 or ACSL5 or ACSL6
- Fatty-acid--CoA ligase (FACOAL2251): (4Z,7Z,10Z,13Z,16Z)-docosapentaenoate + CoA + ATP => (4Z,7Z,10Z,13Z,16Z)-docosapentaenoyl-CoA + diphosphate + AMP [cytoplasm]. Genes: ACSL1
- Long-Chain-Fatty-Acid Coenzyme A Ligase (HMR_2985): CoA + ATP + (7Z,10Z,13Z,16Z,19Z)-docosapentaenoate => (7Z,10Z,13Z,16Z,19Z)-docosapentaenoyl-CoA + diphosphate + AMP [endoplasmic reticulum]. Genes: SLC27A2 or ACSL1 or ACSBG1 or ACSBG2 or ACSL3 or ACSL4 or ACSL5 or ACSL6
- Fatty-acid--CoA ligase (FACOAL2252): CoA + ATP + (7Z,10Z,13Z,16Z,19Z)-docosapentaenoate => (7Z,10Z,13Z,16Z,19Z)-docosapentaenoyl-CoA + diphosphate + AMP [cytoplasm]. Genes: ACSL1
- Long-Chain-Fatty-Acid Coenzyme A Ligase (HMR_2999): CoA + tetracosatetraenoic acid n-6 + ATP => (9Z,12Z,15Z,18Z)-tetracosatetraenoyl-CoA + diphosphate + AMP + H(+) [endoplasmic reticulum]. Genes: SLC27A2 or ACSL1 or ACSBG1 or ACSBG2 or ACSL3 or ACSL4 or ACSL5 or ACSL6
- Fatty-acid--CoA ligase (FACOAL244_1): CoA + tetracosatetraenoic acid n-6 + ATP => (9Z,12Z,15Z,18Z)-tetracosatetraenoyl-CoA + diphosphate + AMP + H(+) [cytoplasm]. Genes: ACSL1
- Long-Chain-Fatty-Acid- Coenzyme A Ligase (RE3160R): CoA + (6Z,9Z,12Z,15Z,18Z)-tetracosapentaenoate + ATP => (6Z,9Z,12Z,15Z,18Z)-tetracosapentaenoyl-CoA + diphosphate + AMP [endoplasmic reticulum]. Genes: SLC27A2 or ACSL1 or ACSL3 or ACSL4 or ACSL5 or ACSL6
- Fatty-acid--CoA ligase (FACOAL245_1): CoA + (6Z,9Z,12Z,15Z,18Z)-tetracosapentaenoate + ATP => (6Z,9Z,12Z,15Z,18Z)-tetracosapentaenoyl-CoA + diphosphate + AMP [cytoplasm]. Genes: ACSL1
- Long-Chain-Fatty-Acid Coenzyme A Ligase (HMR_2986): CoA + (9Z,12Z,15Z,18Z,21Z)-tetracosapentaenoate + ATP => (9Z,12Z,15Z,18Z,21Z)-tetracosapentaenoyl-CoA + diphosphate + AMP [endoplasmic reticulum]. Genes: SLC27A2 or ACSL1 or ACSBG1 or ACSBG2 or ACSL3 or ACSL4 or ACSL5 or ACSL6
- Fatty-acid--CoA ligase (FACOAL245_2): CoA + (9Z,12Z,15Z,18Z,21Z)-tetracosapentaenoate + ATP => (9Z,12Z,15Z,18Z,21Z)-tetracosapentaenoyl-CoA + diphosphate + AMP [cytoplasm]. Genes: ACSL1
- Long-Chain-Fatty-Acid- Coenzyme A Ligase (RE3146R): CoA + Tetracosahexaenoic acid, n-3 + ATP => (6Z,9Z,12Z,15Z,18Z,21Z)-tetracosahexaenoyl-CoA + diphosphate + AMP [endoplasmic reticulum]. Genes: SLC27A2 or ACSL1 or ACSL3 or ACSL4 or ACSL5 or ACSL6
- Fatty-acid--CoA ligase (FACOAL246_1): CoA + Tetracosahexaenoic acid, n-3 + ATP => (6Z,9Z,12Z,15Z,18Z,21Z)-tetracosahexaenoyl-CoA + diphosphate + AMP [cytoplasm]. Genes: ACSL1
- Complex II reaction for respiratory chain (FADH2ETC): FADH2 + ubiquinone-10 + 2 H(+) => ubiquinol-10 + FAD [mitochondrion]. Genes: (ETFA and ETFB) or (ETFA and ETFB and ETFDH)
- Fatty-acyl-CoA elongation (n-C18:3CoA) (FAEL183): (6Z,9Z,12Z)-octadecatrienoyl-CoA + malonyl-CoA + 4 NADPH + 5 H(+) + O2 => (8Z,11Z,14Z)-eicosatrienoyl-CoA + CoA + 4 NADP(+) + CO2 + 3 H2O [cytoplasm]. Genes: ELOVL2 or ELOVL5 or ELOVL6 or ELOVL4
- Fatty-acyl-CoA elongation (n-C20:4CoA) (FAEL184): (6Z,9Z,12Z,15Z)-octadecatetraenoyl-CoA + malonyl-CoA + 4 NADPH + 5 H(+) + O2 => CoA + (8Z,11Z,14Z,17Z)-eicosatetraenoyl-CoA + 4 NADP(+) + CO2 + 3 H2O [cytoplasm]. Genes: ELOVL2 or ELOVL5 or ELOVL6 or ELOVL4
- Fatty-acyl-CoA elongation (n-C20:4CoA) (FAEL204): (5Z,8Z,11Z,14Z)-eicosatetraenoyl-CoA + malonyl-CoA + 4 NADPH + 5 H(+) + O2 => (7Z,10Z,13Z,16Z)-docosatetraenoyl-CoA + CoA + 4 NADP(+) + CO2 + 3 H2O [cytoplasm]. Genes: ELOVL2 or ELOVL5 or ELOVL6 or ELOVL4
- Fatty-acyl-CoA elongation (n-C20:5CoA) (FAEL205): (5Z,8Z,11Z,14Z,17Z)-eicosapentaenoyl-CoA + malonyl-CoA + 4 NADPH + 5 H(+) + O2 => (7Z,10Z,13Z,16Z,19Z)-docosapentaenoyl-CoA + CoA + 4 NADP(+) + CO2 + 3 H2O [cytoplasm]. Genes: ELOVL2 or ELOVL5 or ELOVL6 or ELOVL4
- Fatty acid omega-hydroxylase (FAH2): NADPH + H(+) + tetradecanoate + O2 => 14-hydroxytetradecanoate + NADP(+) + H2O [cytoplasm]. Genes: CYP4A11
- Beta oxidation of long chain fatty acid (FAOXC10080m): decanoyl-CoA + CoA + FAD + NAD(+) + H2O => octanoyl-CoA + acetyl-CoA + FADH2 + NADH + 3 H(+) [mitochondrion]. Genes: ACADM and ECHS1 and HADH and ACAA2
- Beta oxidation of long chain fatty acid (FAOXC10080x): decanoyl-CoA + CoA + NAD(+) + O2 + H2O => octanoyl-CoA + acetyl-CoA + NADH + H(+) + H2O2 [peroxisome]. Genes: ACOX1 and HSD17B4 and EHHADH and ACAA1
- Beta oxidation of long chain fatty acid (FAOXC11): 4,8-dimethylnonanoyl-CoA + CoA + NAD(+) + H2O => 2,6-dimethylheptanoyl-CoA + acetyl-CoA + NADH [mitochondrion]. Genes: ACADM
- Beta oxidation of long chain fatty acid (FAOXC120100m): dodecanoyl-CoA + CoA + FAD + NAD(+) + H2O => decanoyl-CoA + acetyl-CoA + FADH2 + NADH + 3 H(+) [mitochondrion]. Genes: ACADM and ECHS1 and HADH and ACAA2
- Beta oxidation of long chain fatty acid (FAOXC120100x): dodecanoyl-CoA + CoA + NAD(+) + O2 + H2O => decanoyl-CoA + acetyl-CoA + NADH + H(+) + H2O2 [peroxisome]. Genes: ACOX1 and HSD17B4 and EHHADH and ACAA1
- Beta oxidation of long chain fatty acid (FAOXC140): tetradecanoyl-CoA + 6 CoA + 6 FAD + 6 NAD(+) + 6 H2O => 7 acetyl-CoA + 6 FADH2 + 6 NADH + 18 H(+) [mitochondrion]. Genes: ACADM or ACADS
- Beta oxidation of long chain fatty acid (FAOXC140120m): tetradecanoyl-CoA + CoA + FAD + NAD(+) + H2O => dodecanoyl-CoA + acetyl-CoA + FADH2 + NADH + 3 H(+) [mitochondrion]. Genes: ACADVL and HADHA and HADHB
- Beta oxidation of long chain fatty acid (FAOXC140120x): tetradecanoyl-CoA + CoA + NAD(+) + O2 + H2O => dodecanoyl-CoA + acetyl-CoA + NADH + H(+) + H2O2 [peroxisome]. Genes: ACOX1 and HSD17B4 and EHHADH and ACAA1
- Beta oxidation of long chain fatty acid (odd chain) (FAOXC150m): 6 CoA + 6 FAD + 6 NAD(+) + pentadecanoyl-CoA + 6 H2O => 6 acetyl-CoA + 6 FADH2 + propanoyl-CoA + 6 NADH + 18 H(+) [mitochondrion]. Genes: ACADM or ACADS
- Fatty acid alpha oxidation(2-Hydroxyphytanoyl-CoA)(nadp)x (FAOXC15NADPx): 2-Hydroxyphytanoyl-CoA + NADP(+) + H2O => NADPH + 6 H(+) + 2,6,10,14-tetramethylpentadecanoate + formyl-CoA [peroxisome]. Genes: ALDH3A2 and HACL1
- Fatty acid alpha oxidation(2-Hydroxyphytanoyl-CoA)(nad)x (FAOXC15NADx): 2-Hydroxyphytanoyl-CoA + NAD(+) + H2O => NADH + 6 H(+) + 2,6,10,14-tetramethylpentadecanoate + formyl-CoA [peroxisome]. Genes: ALDH3A2 and HACL1
- Beta oxidation of long chain fatty acid (FAOXC160): hexadecanoyl-CoA + 7 CoA + 7 FAD + 7 NAD(+) + 7 H2O => 8 acetyl-CoA + 7 FADH2 + 7 NADH + 21 H(+) [mitochondrion]. Genes: ACADM or ACADS
- Beta oxidation of long chain fatty acid (FAOXC160140m): hexadecanoyl-CoA + CoA + FAD + NAD(+) + H2O => acetyl-CoA + tetradecanoyl-CoA + FADH2 + NADH + 3 H(+) [mitochondrion]. Genes: ACADVL and HADHA and HADHB
- Beta oxidation of long chain fatty acid (FAOXC160140x): hexadecanoyl-CoA + CoA + NAD(+) + O2 + H2O => acetyl-CoA + tetradecanoyl-CoA + NADH + H(+) + H2O2 [peroxisome]. Genes: ACOX1 and HSD17B4 and EHHADH and ACAA1
- Beta oxidation of long chain fatty acid (FAOXC16080m): hexadecanoyl-CoA + 4 CoA + 4 FAD + 4 NAD(+) + 4 H2O => octanoyl-CoA + 4 acetyl-CoA + 4 FADH2 + 4 NADH + 12 H(+) [mitochondrion]. Genes: ACADM or ACADS
- Beta oxidation of long chain fatty acid (FAOXC16080x): hexadecanoyl-CoA + 4 CoA + 4 NAD(+) + 4 O2 + 4 H2O => octanoyl-CoA + 4 acetyl-CoA + 4 NADH + 4 H(+) + 4 H2O2 [peroxisome]. Genes: (ACOX1 and HSD17B4 and ACAA1) or (ACOX1 and EHHADH and ACAA1)
- Beta oxidation fatty acid (FAOXC161802m): (2E)-hexadecenoyl-CoA + 4 CoA + 3 FAD + 4 NAD(+) + 4 H2O => octanoyl-CoA + 4 acetyl-CoA + 3 FADH2 + 4 NADH + 10 H(+) [mitochondrion]. Genes: ACADM or ACADS
- Beta oxidation fatty acid (FAOXC16180m): 4 CoA + 3 FAD + (9Z)-hexadecenoyl-CoA + 4 NAD(+) + 4 H2O => octanoyl-CoA + 4 acetyl-CoA + 3 FADH2 + 4 NADH + 10 H(+) [mitochondrion]. Genes: ACADM or ACADS
- Beta oxidation of long chain fatty acid (odd chain) (FAOXC170150m): heptadecanoyl-CoA + CoA + FAD + NAD(+) + H2O => acetyl-CoA + FADH2 + NADH + 3 H(+) + pentadecanoyl-CoA [mitochondrion]. Genes: ACADVL and HADHA and HADHB
- Beta oxidation of long chain fatty acid (odd chain) (FAOXC170m): heptadecanoyl-CoA + 7 CoA + 7 FAD + 7 NAD(+) + 7 H2O => 7 acetyl-CoA + 7 FADH2 + propanoyl-CoA + 7 NADH + 21 H(+) [mitochondrion]. Genes: ACADM
- Beta oxidation of long chain fatty acid (FAOXC180): octadecanoyl-CoA + CoA + FAD + NAD(+) + H2O => acetyl-CoA + FADH2 + hexadecanoyl-CoA + NADH + 3 H(+) [mitochondrion]. Genes: ACADM or ACADS
- Beta oxidation of long chain fatty acid (FAOXC180x): octadecanoyl-CoA + CoA + NAD(+) + O2 + H2O => acetyl-CoA + hexadecanoyl-CoA + NADH + H(+) + H2O2 [peroxisome]. Genes: (ACOX1 and HSD17B4 and ACAA1) or (ACOX1 and EHHADH and ACAA1)
- Beta oxidation fatty acid (FAOXC1811601m): (2E)-octadecenoyl-CoA + 5 CoA + 4 FAD + 5 NAD(+) + 5 H2O => octanoyl-CoA + 5 acetyl-CoA + 4 FADH2 + 5 NADH + 13 H(+) [mitochondrion]. Genes: ACADM or ACADS
- Beta oxidation fatty acid (FAOXC1811603m): (9Z)-octadecenoyl-CoA + 5 CoA + 4 FAD + 5 NAD(+) + 5 H2O => octanoyl-CoA + 5 acetyl-CoA + 4 FADH2 + 5 NADH + 13 H(+) [mitochondrion]. Genes: ACADM or ACADS
- Beta oxidation of fatty acid (FAOXC182806m/FAOXC18280m): 5 CoA + 3 FAD + 5 NAD(+) + (9Z,12Z)-octadecadienoyl-CoA + 5 H2O => octanoyl-CoA + 5 acetyl-CoA + 3 FADH2 + 5 NADH + 11 H(+) [mitochondrion]. Genes: ACADM or ACADS
- Beta oxidation of fatty acid (FAOXC183803m): (9Z,12Z,15Z)-octadecatrienoyl-CoA + 5 CoA + 2 FAD + 5 NAD(+) + 5 H2O => octanoyl-CoA + 5 acetyl-CoA + 2 FADH2 + 5 NADH + 9 H(+) [mitochondrion]. Genes: ACADM or ACADS
- Beta oxidation of long chain fatty acid (FAOXC183806x): (6Z,9Z,12Z)-octadecatrienoyl-CoA + 5 CoA + 5 NAD(+) + 2 O2 + 5 H2O => octanoyl-CoA + 5 acetyl-CoA + 5 NADH + 5 H(+) + 2 H2O2 [peroxisome]. Genes: (ACOX1 and HSD17B4 and ACAA1) or (ACOX1 and EHHADH and ACAA1)
- Beta oxidation of fatty acid (FAOXC183806m): (6Z,9Z,12Z)-octadecatrienoyl-CoA + 5 CoA + 5 NAD(+) + 2 O2 + 5 H2O => octanoyl-CoA + 5 acetyl-CoA + 5 NADH + 5 H(+) + 2 H2O2 [mitochondrion]. Genes: ACADM or ACADS
- Beta oxidation of fatty acid (FAOXC18480m): (6Z,9Z,12Z,15Z)-octadecatetraenoyl-CoA + 5 CoA + FAD + 5 NAD(+) + 5 H2O => octanoyl-CoA + 5 acetyl-CoA + FADH2 + 5 NADH + 7 H(+) [mitochondrion]. Genes: ACADM or ACADS
- Beta oxidation of long chain fatty acid (FAOXC18480x): (6Z,9Z,12Z,15Z)-octadecatetraenoyl-CoA + 5 CoA + 5 NAD(+) + O2 + 5 H2O => octanoyl-CoA + 5 acetyl-CoA + 5 NADH + 5 H(+) + H2O2 [peroxisome]. Genes: (ACOX1 and HSD17B4 and ACAA1) or (ACOX1 and EHHADH and ACAA1)
- Beta oxidation of long chain fatty acid (FAOXC200180m): eicosanoyl-CoA + CoA + FAD + NAD(+) + H2O => acetyl-CoA + octadecanoyl-CoA + FADH2 + NADH + 3 H(+) [mitochondrion]. Genes: ACADM or ACADS
- Beta oxidation of long chain fatty acid (FAOXC200180x): eicosanoyl-CoA + CoA + NAD(+) + O2 + H2O => acetyl-CoA + octadecanoyl-CoA + NADH + H(+) + H2O2 [peroxisome]. Genes: (ACOX1 and HSD17B4 and ACAA1) or (ACOX1 and EHHADH and ACAA1)
- Beta oxidation of fatty acid (FAOXC2031836m): (8Z,11Z,14Z)-eicosatrienoyl-CoA + CoA + FAD + NAD(+) + H2O => (6Z,9Z,12Z)-octadecatrienoyl-CoA + acetyl-CoA + FADH2 + NADH + 3 H(+) [mitochondrion]. Genes: ACADM or ACADS
- Beta oxidation of long chain fatty acid (FAOXC204): (5Z,8Z,11Z,14Z)-eicosatetraenoyl-CoA + 9 CoA + 5 FAD + 9 NAD(+) + 9 H2O => 10 acetyl-CoA + 5 FADH2 + 9 NADH + 19 H(+) [mitochondrion]. Genes: ACADM or ACADS
- Beta oxidation fatty acid (FAOXC204184m): CoA + (8Z,11Z,14Z,17Z)-eicosatetraenoyl-CoA + FAD + NAD(+) + H2O => (6Z,9Z,12Z,15Z)-octadecatetraenoyl-CoA + acetyl-CoA + FADH2 + NADH + 3 H(+) [mitochondrion]. Genes: ACADM or ACADS
- Beta oxidation of long chain fatty acid (FAOXC2051843x): (5Z,8Z,11Z,14Z,17Z)-eicosapentaenoyl-CoA + CoA + NAD(+) + H2O => (6Z,9Z,12Z,15Z)-octadecatetraenoyl-CoA + acetyl-CoA + NADH + H(+) [peroxisome]. Genes: (ACOX1 and HSD17B4 and ACAA1) or (ACOX1 and EHHADH and ACAA1)
- Beta oxidation of fatty acid (FAOXC2051843m): (5Z,8Z,11Z,14Z,17Z)-eicosapentaenoyl-CoA + CoA + NAD(+) + H2O => (6Z,9Z,12Z,15Z)-octadecatetraenoyl-CoA + acetyl-CoA + NADH + H(+) [mitochondrion]. Genes: ACADM or ACADS
- Beta oxidation of long chain fatty acid (FAOXC2242046m): (7Z,10Z,13Z,16Z)-docosatetraenoyl-CoA + CoA + FAD + NAD(+) + H2O => acetyl-CoA + (5Z,8Z,11Z,14Z)-eicosatetraenoyl-CoA + FADH2 + NADH + 3 H(+) [mitochondrion]. Genes: ACADM or ACADS
- Beta oxidation of long chain fatty acid (FAOXC2242046x): (7Z,10Z,13Z,16Z)-docosatetraenoyl-CoA + CoA + NAD(+) + O2 + H2O => acetyl-CoA + (5Z,8Z,11Z,14Z)-eicosatetraenoyl-CoA + NADH + H(+) + H2O2 [peroxisome]. Genes: (ACOX1 and HSD17B4 and ACAA1) or (ACOX1 and EHHADH and ACAA1)
- Beta oxidation of long chain fatty acid (FAOXC2251836x): (4Z,7Z,10Z,13Z,16Z)-docosapentaenoyl-CoA + 2 CoA + 2 NAD(+) + 2 H2O => (6Z,9Z,12Z)-octadecatrienoyl-CoA + 2 acetyl-CoA + 2 NADH + 2 H(+) [peroxisome]. Genes: (ACOX1 and HSD17B4 and ACAA1) or (ACOX1 and EHHADH and ACAA1)
- Beta oxidation of fatty acid (FAOXC2251836m): (4Z,7Z,10Z,13Z,16Z)-docosapentaenoyl-CoA + 2 CoA + 2 NAD(+) + 2 H2O => (6Z,9Z,12Z)-octadecatrienoyl-CoA + 2 acetyl-CoA + 2 NADH + 2 H(+) [mitochondrion]. Genes: ACADM or ACADS
- Beta oxidation of long chain fatty acid (FAOXC2252053x): (4Z,7Z,10Z,13Z,16Z)-docosapentaenoyl-CoA + CoA + NAD(+) + O2 + H2O => acetyl-CoA + (5Z,8Z,11Z,14Z,17Z)-eicosapentaenoyl-CoA + NADH + H(+) + H2O2 [peroxisome]. Genes: (ACOX1 and HSD17B4 and ACAA1) or (ACOX1 and EHHADH and ACAA1)
- Beta oxidation of long chain fatty acid (FAOXC2252053m): (4Z,7Z,10Z,13Z,16Z)-docosapentaenoyl-CoA + CoA + NAD(+) + O2 + H2O => acetyl-CoA + (5Z,8Z,11Z,14Z,17Z)-eicosapentaenoyl-CoA + NADH + H(+) + H2O2 [mitochondrion]. Genes: ACADM or ACADS
- Beta oxidation of long chain fatty acid (FAOXC226): (4Z,7Z,10Z,13Z,16Z,19Z)-docosahexaenoyl-CoA + 10 CoA + 4 FAD + 10 NAD(+) + 10 H2O => 11 acetyl-CoA + 4 FADH2 + 10 NADH + 18 H(+) [mitochondrion]. Genes: ACADM or ACADS
- Beta oxidation of long chain fatty acid (FAOXC226205x): (4Z,7Z,10Z,13Z,16Z,19Z)-docosahexaenoyl-CoA + CoA + NAD(+) + H2O => acetyl-CoA + (5Z,8Z,11Z,14Z,17Z)-eicosapentaenoyl-CoA + NADH + H(+) [peroxisome]. Genes: (ACOX1 and HSD17B4 and ACAA1) or (ACOX1 and EHHADH and ACAA1)
- Beta oxidation of long chain fatty acid (FAOXC226205m): (4Z,7Z,10Z,13Z,16Z,19Z)-docosahexaenoyl-CoA + CoA + NAD(+) + H2O => acetyl-CoA + (5Z,8Z,11Z,14Z,17Z)-eicosapentaenoyl-CoA + NADH + H(+) [mitochondrion]. Genes: ACADM or ACADS
- Beta Oxidation of Long Chain Fatty Acid (FAOXC240200x_1): tetracosanoyl-CoA + 2 CoA + 2 NAD(+) + 2 O2 + 2 H2O => eicosanoyl-CoA + 2 acetyl-CoA + 2 NADH + 2 H(+) + 2 H2O2 [peroxisome]. Genes: (ACOX1 and HSD17B4 and ACAA1) or (ACOX1 and EHHADH and ACAA1)
- Beta oxidation of long chain fatty acid (FAOXC241181x): (15Z)-tetracosenoyl-CoA + 3 CoA + 3 NAD(+) + 3 O2 + 3 H2O => 3 acetyl-CoA + (9Z)-octadecenoyl-CoA + 3 NADH + 3 H(+) + 3 H2O2 [peroxisome]. Genes: (ACOX1 and HSD17B4 and ACAA1) or (ACOX1 and EHHADH and ACAA1)
- Beta oxidation of long chain fatty acid (FAOXC2442246x): (9Z,12Z,15Z,18Z)-tetracosatetraenoyl-CoA + CoA + NAD(+) + O2 + H2O => acetyl-CoA + (7Z,10Z,13Z,16Z)-docosatetraenoyl-CoA + NADH + H(+) + H2O2 [peroxisome]. Genes: (ACOX1 and HSD17B4 and ACAA1) or (ACOX1 and EHHADH and ACAA1)
- Beta oxidation of long chain fatty acid (FAOXC2452253x): (9Z,12Z,15Z,18Z,21Z)-tetracosapentaenoyl-CoA + CoA + NAD(+) + O2 + H2O => acetyl-CoA + (7Z,10Z,13Z,16Z,19Z)-docosapentaenoyl-CoA + NADH + H(+) + H2O2 [peroxisome]. Genes: (ACOX1 and HSD17B4 and ACAA1) or (ACOX1 and EHHADH and ACAA1)
- Beta oxidation of long chain fatty acid (FAOXC2452256x): (6Z,9Z,12Z,15Z,18Z)-tetracosapentaenoyl-CoA + CoA + NAD(+) + O2 + H2O => acetyl-CoA + (4Z,7Z,10Z,13Z,16Z)-docosapentaenoyl-CoA + NADH + H(+) + H2O2 [peroxisome]. Genes: (ACOX1 and HSD17B4 and ACAA1) or (ACOX1 and EHHADH and ACAA1)
- Beta oxidation of long chain fatty acid (FAOXC246226x): (6Z,9Z,12Z,15Z,18Z,21Z)-tetracosahexaenoyl-CoA + CoA + NAD(+) + O2 + H2O => acetyl-CoA + (4Z,7Z,10Z,13Z,16Z,19Z)-docosahexaenoyl-CoA + NADH + H(+) + H2O2 [peroxisome]. Genes: (ACOX1 and HSD17B4 and ACAA1) or (ACOX1 and EHHADH and ACAA1)
- Beta Oxidation of Long Chain Fatty Acid (FAOXC260240x_1): hexacosanoyl-CoA + CoA + NAD(+) + O2 + H2O => tetracosanoyl-CoA + acetyl-CoA + NADH + H(+) + H2O2 [peroxisome]. Genes: (ACOX1 and HSD17B4 and ACAA1) or (ACOX1 and EHHADH and ACAA1)
- Beta oxidation of med/long chain fatty acid (FAOXC4020m): butanoyl-CoA + CoA + FAD + NAD(+) + H2O => 2 acetyl-CoA + FADH2 + NADH + 3 H(+) [mitochondrion]. Genes: ACADS and ECHS1 and HADH and ACAA2
- Beta oxidation of med/long chain fatty acid (FAOXC80): octanoyl-CoA + 3 CoA + 3 FAD + 3 NAD(+) + 3 H2O => 4 acetyl-CoA + 3 FADH2 + 3 NADH + 9 H(+) [mitochondrion]. Genes: ACADM or ACADS
- Fatty acid omega oxidation(MC10-->w-OHMC10)er (FAOXMC10OHMC10r): decanoate + NADPH + H(+) + O2 => NADP(+) + 10-hydroxydecanoate + H2O [endoplasmic reticulum]. Genes: CYP4F2 and CYP4F3
- Fatty acid omega oxidation(w-OHMC10-->DC10)c (FAOXOHMC10DC10c): 2 NAD(+) + 10-hydroxydecanoate + H2O => 2 NADH + 3 H(+) + decanedioate [cytoplasm]. Genes: ADH5 and ALDH3A2
- D-Tagatose 1-phosphate D-glyceraldehyde-3-phosphate-lyase (FBA5): D-Tagatose 1-phosphate <=> D-glyceraldehyde + 2 H(+) + dihydroxyacetone phosphate [cytoplasm]. Genes: ALDOB
- Folylpolyglutamate synthetase (FPGS2): ATP + Pentaglutamyl folate (THF) + L-glutamate => ADP + H(+) + Hexaglutamyl folate (THF) + phosphate [cytoplasm]. Genes: FPGS
- Folylpolyglutamate synthetase, mitochondrial (FPGS2m): ATP + Pentaglutamyl folate (THF) + L-glutamate => ADP + H(+) + Hexaglutamyl folate (THF) + phosphate [mitochondrion]. Genes: FPGS
- Folylpolyglutamate synthetase (FPGS3): ATP + Hexaglutamyl folate (THF) + L-glutamate => ADP + H(+) + Heptaglutamyl folate (THF) + phosphate [cytoplasm]. Genes: FPGS
- Folylpolyglutamate synthetase, mitochondrial (FPGS3m): ATP + Hexaglutamyl folate (THF) + L-glutamate => ADP + H(+) + Heptaglutamyl folate (THF) + phosphate [mitochondrion]. Genes: FPGS
- Folylpolyglutamate synthetase (DHF) (FPGS5): ATP + Pentaglutamyl folate (DHF) + L-glutamate => ADP + H(+) + Haxglutamyl folate (DHF) + phosphate [cytoplasm]. Genes: FPGS
- Folylpolyglutamate synthetase (DHF), mitochondrial (FPGS5m): ATP + Pentaglutamyl folate (DHF) + L-glutamate => ADP + H(+) + Haxglutamyl folate (DHF) + phosphate [mitochondrion]. Genes: FPGS
- Folylpolyglutamate synthetase (DHF) (FPGS6): ATP + Haxglutamyl folate (DHF) + L-glutamate => ADP + H(+) + Heptaglutamyl folate (DHF) + phosphate [cytoplasm]. Genes: FPGS
- Folylpolyglutamate synthetase (DHF), mitochondrial (FPGS6m): ATP + Haxglutamyl folate (DHF) + L-glutamate => ADP + H(+) + Heptaglutamyl folate (DHF) + phosphate [mitochondrion]. Genes: FPGS
- Folylpolyglutamate synthetase (10fthf) (FPGS8): ATP + 10-formyltetrahydrofolate-[Glu](5) + L-glutamate => ADP + H(+) + 10-formyltetrahydrofolate-[Glu](6) + phosphate [cytoplasm]. Genes: FPGS
- Folylpolyglutamate synthetase (10fthf), mitochondrial (FPGS8m): ATP + 10-formyltetrahydrofolate-[Glu](5) + L-glutamate => ADP + H(+) + 10-formyltetrahydrofolate-[Glu](6) + phosphate [mitochondrion]. Genes: FPGS
- Folylpolyglutamate synthetase (10fthf) (FPGS9): ATP + 10-formyltetrahydrofolate-[Glu](6) + L-glutamate => ADP + H(+) + 10-formyltetrahydrofolate-[Glu](7) + phosphate [cytoplasm]. Genes: FPGS
- Folylpolyglutamate synthetase (10fthf), mitochondrial (FPGS9m): ATP + 10-formyltetrahydrofolate-[Glu](6) + L-glutamate => ADP + H(+) + 10-formyltetrahydrofolate-[Glu](7) + phosphate [mitochondrion]. Genes: FPGS
- Alpha-fucosidase, lysosomal (FUCASEly): PA6 + H2O => alpha-L-fucose + De-Fuc form of PA6 [lysosome]. Genes: FUCA1
- Alpha-fucosidase, extracellular (FUCASEe): PA6 + H2O => alpha-L-fucose + De-Fuc form of PA6 [extracellular region]. Genes: FUCA2
- Alpha-fucosidase, lysosomal (FUCASE2ly): Keratan sulfate I + H2O => alpha-L-fucose + Keratan sulfate I, degradation product 1 [lysosome]. Genes: FUCA1
- Alpha-fucosidase, extracellular (FUCASE2e): Keratan sulfate I + H2O => alpha-L-fucose + Keratan sulfate I, degradation product 1 [extracellular region]. Genes: FUCA2
- Galactoside 2-alpha-L-fucosyltransferase 1 (FUT11g): GDP-L-fucose + a globoside GalGb4Cer (d18:1(4E)) => GDP + Fucosyl galactosylgloboside (homo sapiens) [Golgi apparatus]. Genes: FUT1
- Galactoside 2-alpha-L-fucosyltransferase 1 (FUT14g): GDP-L-fucose + Lactoneotetraosylceramide => GDP + a neolactoside IV(2)-alpha-Fuc-nLc4Cer(d18:1(4E)) [Golgi apparatus]. Genes: FUT1
- Galactoside 2-alpha-L-fucosyltransferase 1 (FUT15g): (Gal)3 (GalNac)1 (Glc)1 (GlcNac)1 (LFuc)1 (Cer)1 + GDP-L-fucose => GDP + Type IIIH glycolipid [Golgi apparatus]. Genes: FUT1
- Galactoside 2-alpha-L-fucosyltransferase 1 (FUT16g): GDP-L-fucose + I-antigen => GDP + VI2Fuc-nLc6 [Golgi apparatus]. Genes: FUT1
- Galactoside 2-alpha-L-fucosyltransferase 1 (FUT17g): GDP-L-fucose + (Gal)4 (GalNAc)1 (Glc)1 (GlcNAc)2 (LFuc)1 (Cer)1 => GDP + (Gal)4 (GalNAc)1 (Glc)1 (GlcNAc)2 (LFuc)2 (Cer)1 [Golgi apparatus]. Genes: FUT1
- Galactoside 2-alpha-L-fucosyltransferase 1 (FUT18g): I-antigen + 2 GDP-L-fucose => 2 GDP + (Gal)4 (Glc)1 (GlcNAc)3 (LFuc)2 (Cer)1 [Golgi apparatus]. Genes: FUT1
- Fucosyltransferase 3 (galactoside 3(4)-L-fucosyltransferase, Lewis blood group included) 1 (FUT32g): GDP-L-fucose + (Gal)3 (Glc)1 (GlcNAc)1 (Cer)1 => GDP + IV3-a-Neu5Ac,III4-a-Fuc-Lc4Cer [Golgi apparatus]. Genes: FUT3
- Fucosyltransferase 3 (galactoside 3(4)-L-fucosyltransferase, Lewis blood group included) 1 (FUT33g): GDP-L-fucose + Type IA glycolipid => GDP + (Gal)2 (GalNAc)1 (Glc)1 (GlcNAc)1 (LFuc)2 (Cer)1 [Golgi apparatus]. Genes: FUT3
- 3-Galactosyl-N-Acetylglucosaminide 4-Alpha-L-Fucosyltransferase (HMR_0870): GDP-L-fucose + Type IA glycolipid => GDP + (Gal)2 (GalNAc)1 (Glc)1 (GlcNAc)1 (LFuc)2 (Cer)1 [cytoplasm]. Genes: FUT3 or FUT5 or FUT6
- Fucosyltransferase 3 (galactoside 3(4)-L-fucosyltransferase, Lewis blood group included) 1 (FUT34g): GDP-L-fucose + Type IH glycolipid => GDP + a lactoside IV(2),III(4)-a-[Fuc]2-Lc4Cer(d18:1(4E)) [Golgi apparatus]. Genes: FUT3
- Fucosyltransferase 3 (galactoside 3(4)-L-fucosyltransferase, Lewis blood group included) 1 (FUT35g): GDP-L-fucose + Type IB glycolipid => GDP + (Gal)3 (Glc)1 (GlcNAc)1 (LFuc)2 (Cer)1 [Golgi apparatus]. Genes: FUT3
- 3-Galactosyl-N-Acetylglucosaminide 4-Alpha-L-Fucosyltransferase (HMR_0873): GDP + (Gal)3 (Glc)1 (GlcNAc)1 (LFuc)2 (Cer)1 <=> GDP-L-fucose + Type IB glycolipid [cytoplasm]. Genes: FUT3 or FUT5 or FUT6
- Alpha-(1,3)-fucosyltransferase (FUT910g): (Gal)4 (Glc)1 (GlcNac)3 (LFuc)1 (Cer)1 + GDP-L-fucose => GDP + (Gal)4 (Glc)1 (GlcNAc)3 (LFuc)2 (Cer)1 [Golgi apparatus]. Genes: FUT9
- Alpha-(1,3)-fucosyltransferase (FUT911g): GDP-L-fucose + (Gal)4 (Glc)1 (GlcNAc)3 (LFuc)2 (Cer)1 => GDP + (Gal)4 (Glc)1 (GlcNAc)3 (LFuc)3 (Cer)1 [Golgi apparatus]. Genes: FUT9
- Alpha-(1,3)-fucosyltransferase (FUT91g): GDP-L-fucose + Lactoneotetraosylceramide => GDP + Lacto-N-fucopentaosyl III ceramide [Golgi apparatus]. Genes: FUT9
- Alpha-(1,3)-fucosyltransferase (FUT92g): GDP-L-fucose + Sialyl-3-paragloboside => GDP + IV3-a-NeuAc,III3-a-Fuc-nLc4Cer [Golgi apparatus]. Genes: FUT9
- 4-Galactosyl-N-Acetylglucosaminide 3-Alpha-L-Fucosyltransferase (HMR_0878): GDP-L-fucose + Sialyl-3-paragloboside => GDP + IV3-a-NeuAc,III3-a-Fuc-nLc4Cer [cytoplasm]. Genes: FUT4 or FUT7 or FUT9
- Alpha-(1,3)-fucosyltransferase (FUT93g): a neolactoside IV(2)-alpha-Fuc-nLc4Cer(d18:1(4E)) + GDP-L-fucose => GDP + Ley glycolipid [Golgi apparatus]. Genes: FUT9
- Alpha-(1,3)-fucosyltransferase (FUT94g): VI2Fuc-nLc6 + GDP-L-fucose => GDP + (Gal)3 (Glc)1 (GlcNAc)2 (LFuc)2 (Cer)1 [Golgi apparatus]. Genes: FUT9
- Alpha-(1,3)-fucosyltransferase (FUT95g): GDP-L-fucose + (Gal)3 (Glc)1 (GlcNAc)2 (LFuc)2 (Cer)1 => GDP + (Gal)3 (Glc)1 (GlcNAc)2 (LFuc)3 (Cer)1 [Golgi apparatus]. Genes: FUT9
- Alpha-(1,3)-fucosyltransferase (FUT96g): GDP-L-fucose + I-antigen => GDP + V3Fuc-nLc6Cer [Golgi apparatus]. Genes: FUT9
- Alpha-(1,3)-fucosyltransferase (FUT97g): V3Fuc-nLc6Cer + GDP-L-fucose => GDP + V3Fuc,III3Fuc-nLc6Cer [Golgi apparatus]. Genes: FUT9
- Alpha-(1,3)-fucosyltransferase (FUT98g): GDP-L-fucose + I-antigen => GDP + III3Fuc-nLc6Cer [Golgi apparatus]. Genes: FUT9
- 4-Galactosyl-N-Acetylglucosaminide 3-Alpha-L-Fucosyltransferase (HMR_0911): GDP-L-fucose + I-antigen => GDP + III3Fuc-nLc6Cer [cytoplasm]. Genes: FUT4 or FUT9 or FUT3 or FUT5 or FUT6
- Alpha-(1,3)-fucosyltransferase (FUT99g): NLc8Cer + GDP-L-fucose => GDP + (Gal)4 (Glc)1 (GlcNac)3 (LFuc)1 (Cer)1 [Golgi apparatus]. Genes: FUT9
- Beta-N-acetylglucosaminylglycopeptide beta-1,4-galactosyltransferase, Golgi (G14T18g): Core 4 + 2 UDP-alpha-D-galactose => 2 UDP + Keratan sulfate II biosynthesis, precursor 1 [Golgi apparatus]. Genes: B4GALT1 or B4GALT2 or B4GALT3 or B4GALT5
- Beta-N-acetylglucosaminylglycopeptide beta-1,4-galactosyltransferase, Golgi (G14T19g): UDP-alpha-D-galactose + Keratan sulfate II biosynthesis, precursor 3 => UDP + Keratan sulfate II biosynthesis, precursor 4 [Golgi apparatus]. Genes: B4GALT1 or B4GALT2 or B4GALT3 or B4GALT5
- Beta-N-acetylglucosaminylglycopeptide beta-1,4-galactosyltransferase, Golgi (G14T20g): UDP-alpha-D-galactose + Keratan sulfate II biosynthesis, precursor 6 => UDP + Keratan sulfate II biosynthesis, precursor 7 [Golgi apparatus]. Genes: B4GALT1 or B4GALT2 or B4GALT3 or B4GALT5
- Beta-N-acetylglucosaminylglycopeptide beta-1,4-galactosyltransferase, Golgi (G14T21g): UDP-alpha-D-galactose + Keratan sulfate II biosynthesis, precursor 9 => UDP + Keratan sulfate II biosynthesis, precursor 10 [Golgi apparatus]. Genes: B4GALT1 or B4GALT2 or B4GALT3 or B4GALT5
- Beta-N-acetylglucosaminylglycopeptide beta-1,4-galactosyltransferase, Golgi (G14T2g): UDP-alpha-D-galactose + Keratan sulfate II biosynthesis, precursor 1 => UDP + Keratan sulfate II biosynthesis, precursor 2 [Golgi apparatus]. Genes: B4GALT1 or B4GALT2 or B4GALT3 or B4GALT5
- Beta-N-acetylglucosaminylglycopeptide beta-1,4-galactosyltransferase, Golgi (G14T3g): UDP-alpha-D-galactose + Keratan sulfate II biosynthesis, precursor 3 => UDP + Keratan sulfate II biosynthesis, precursor 4 [Golgi apparatus]. Genes: B4GALT1 or B4GALT2 or B4GALT3 or B4GALT5
- Beta-N-acetylglucosaminylglycopeptide beta-1,4-galactosyltransferase, Golgi (G14T4g): UDP-alpha-D-galactose + Keratan sulfate II biosynthesis, precursor 6 => UDP + Keratan sulfate II biosynthesis, precursor 7 [Golgi apparatus]. Genes: B4GALT1 or B4GALT2 or B4GALT3 or B4GALT5
- Beta-N-acetylglucosaminylglycopeptide beta-1,4-galactosyltransferase, Golgi (G14T5g): UDP-alpha-D-galactose + Keratan sulfate II biosynthesis, precursor 9 => UDP + Keratan sulfate II biosynthesis, precursor 10 [Golgi apparatus]. Genes: B4GALT1 or B4GALT2 or B4GALT3 or B4GALT5
- Galactosylceramide sulfotransferase (GAL3ST11): 3'-phosphoadenylyl sulfate + a beta-D-galactosyl-(1<->1')-N-acylsphing-4-enine => adenosine 3',5'-bisphosphate + Sulfatide galactocerebroside (homo sapiens) [Golgi apparatus]. Genes: GAL3ST1
- Beta-galactosidase, lysosomal (GALASE10ly): Keratan sulfate I, degradation product 26 + H2O => alpha-D-galactose + Keratan sulfate I, degradation product 27 [lysosome]. Genes: (GLB1 and GALNS and NEU1 and CTSA) or (GLB1 and CTSA)
- Beta-galactosidase, lysosomal (GALASE11ly): Keratan sulfate I, degradation product 29 + H2O => alpha-D-galactose + Keratan sulfate I, degradation product 30 [lysosome]. Genes: (GLB1 and GALNS and NEU1 and CTSA) or (GLB1 and CTSA)
- Beta-galactosidase, lysosomal (GALASE12ly): Keratan sulfate I, degradation product 32 + H2O => alpha-D-galactose + Keratan sulfate I, degradation product 33 [lysosome]. Genes: (GLB1 and GALNS and NEU1 and CTSA) or (GLB1 and CTSA)
- Beta-galactosidase, lysosomal (GALASE13ly): Keratan sulfate I, degradation product 35 + H2O => alpha-D-galactose + Keratan sulfate I, degradation product 36 [lysosome]. Genes: (GLB1 and GALNS and NEU1 and CTSA) or (GLB1 and CTSA)
- Beta-galactosidase, lysosomal (GALASE14ly): Keratan sulfate I, degradation product 38 + H2O => Keratan sulfate I, degradation product 39 + alpha-D-galactose [lysosome]. Genes: (GLB1 and GALNS and NEU1 and CTSA) or (GLB1 and CTSA)
- Beta-galactosidase, lysosomal (GALASE15ly): Keratan sulfate I, degradation product 40 + H2O => Keratan sulfate I, degradation product 41 + alpha-D-galactose [lysosome]. Genes: (GLB1 and GALNS and NEU1 and CTSA) or (GLB1 and CTSA)
- Beta-galactosidase, lysosomal (GALASE16ly): Keratan sulfate II (core 2-linked), degradation product 2 + 2 H2O => 2 alpha-D-galactose + Keratan sulfate II (core 2-linked), degradation product 3 [lysosome]. Genes: (GLB1 and GALNS and NEU1 and CTSA) or (GLB1 and CTSA)
- Beta-galactosidase, lysosomal (GALASE17ly): Keratan sulfate II (core 2-linked), degradation product 5 + H2O => alpha-D-galactose + Keratan sulfate II (core 2-linked), degradation product 6 [lysosome]. Genes: (GLB1 and GALNS and NEU1 and CTSA) or (GLB1 and CTSA)
- Beta-galactosidase, lysosomal (GALASE18ly): Keratan sulfate II (core 2-linked), degradation product 8 + H2O => Keratan sulfate II (core 2-linked), degradation product 9 + alpha-D-galactose [lysosome]. Genes: (GLB1 and GALNS and NEU1 and CTSA) or (GLB1 and CTSA)
- Beta-galactosidase, lysosomal (GALASE19ly): F1alpha + H2O => alpha-D-galactose + core 6 [lysosome]. Genes: (GLB1 and GALNS and NEU1 and CTSA) or (GLB1 and CTSA)
- Beta-galactosidase, lysosomal (GALASE1ly): De-Fuc, reducing GlcNAc removed, de-Sia form of PA6 (w/o peptide linkage) + 2 H2O => De-Fuc, reducing GlcNAc removed, de-Sia, de-Gal form of PA6 (w/o peptide linkage) + 2 alpha-D-galactose [lysosome]. Genes: (GLB1 and GALNS and NEU1 and CTSA) or (GLB1 and CTSA)
- Beta-galactosidase, lysosomal (GALASE20ly): Keratan sulfate II (core 4-linked), degradation product 2 + 2 H2O => 2 alpha-D-galactose + Keratan sulfate II (core 4-linked), degradation product 3 [lysosome]. Genes: (GLB1 and GALNS and NEU1 and CTSA) or (GLB1 and CTSA)
- Beta-galactosidase, lysosomal (GALASE3ly): Keratan sulfate I, degradation product 5 + 2 H2O => 2 alpha-D-galactose + Keratan sulfate I, degradation product 6 [lysosome]. Genes: (GLB1 and GALNS and NEU1 and CTSA) or (GLB1 and CTSA)
- Beta-galactosidase, lysosomal (GALASE4ly): Keratan sulfate I, degradation product 8 + H2O => alpha-D-galactose + Keratan sulfate I, degradation product 9 [lysosome]. Genes: (GLB1 and GALNS and NEU1 and CTSA) or (GLB1 and CTSA)
- Beta-galactosidase, lysosomal (GALASE5ly): Keratan sulfate I, degradation product 11 + H2O => alpha-D-galactose + Keratan sulfate I, degradation product 12 [lysosome]. Genes: (GLB1 and GALNS and NEU1 and CTSA) or (GLB1 and CTSA)
- Beta-galactosidase, lysosomal (GALASE6ly): Keratan sulfate I, degradation product 14 + H2O => alpha-D-galactose + Keratan sulfate I, degradation product 15 [lysosome]. Genes: (GLB1 and GALNS and NEU1 and CTSA) or (GLB1 and CTSA)
- Beta-galactosidase, lysosomal (GALASE7ly): Keratan sulfate I, degradation product 17 + H2O => alpha-D-galactose + Keratan sulfate I, degradation product 18 [lysosome]. Genes: (GLB1 and GALNS and NEU1 and CTSA) or (GLB1 and CTSA)
- Beta-galactosidase, lysosomal (GALASE8ly): Keratan sulfate I, degradation product 20 + H2O => alpha-D-galactose + Keratan sulfate I, degradation product 21 [lysosome]. Genes: (GLB1 and GALNS and NEU1 and CTSA) or (GLB1 and CTSA)
- Beta-galactosidase, lysosomal (GALASE9ly): Keratan sulfate I, degradation product 23 + H2O => alpha-D-galactose + Keratan sulfate I, degradation product 24 [lysosome]. Genes: (GLB1 and GALNS and NEU1 and CTSA) or (GLB1 and CTSA)
- Galactocerebrosidase (GALC): a beta-D-galactosyl-(1<->1')-N-acylsphing-4-enine + H2O => Ceramide (homo sapiens) + alpha-D-galactose [lysosome]. Genes: GALC
- Beta-1,4 N-acetylgalactosaminyltransferase (GALGT1): beta-D-galactosyl-N-(tetracosanoyl)sphingosine + UDP-N-acetyl-alpha-D-galactosamine => UDP + a ganglioside GA2 (d18:1(4E)) [Golgi apparatus]. Genes: B4GALNT1
- (N-Acetylneuraminyl)-Galactosylglucosylceramide N-Acetylgalactosaminyltransferase (HMR_0815): beta-D-galactosyl-N-(tetracosanoyl)sphingosine + UDP-N-acetyl-alpha-D-galactosamine => UDP + a ganglioside GA2 (d18:1(4E)) [cytoplasm]. Genes: B4GALNT1
- Beta-1,4 N-acetylgalactosaminyltransferase (GALGT2): UDP-N-acetyl-alpha-D-galactosamine + Ganglioside GM3 (homo sapiens) => UDP + a ganglioside GM2 (d18:1(4E)) [Golgi apparatus]. Genes: B4GALNT1
- (N-Acetylneuraminyl)-Galactosylglucosylceramide N-Acetylgalactosaminyltransferase (HMR_0827): UDP-N-acetyl-alpha-D-galactosamine + Ganglioside GM3 (homo sapiens) => UDP + a ganglioside GM2 (d18:1(4E)) [cytoplasm]. Genes: B4GALNT1
- Beta-1,4 N-acetylgalactosaminyltransferase (GALGT3): UDP-N-acetyl-alpha-D-galactosamine + GD3 (homo sapiens) => UDP + GD2 (homo sapiens) [Golgi apparatus]. Genes: B4GALNT1
- (N-Acetylneuraminyl)-Galactosylglucosylceramide N-Acetylgalactosaminyltransferase (HMR_0842): UDP-N-acetyl-alpha-D-galactosamine + GD3 (homo sapiens) => UDP + GD2 (homo sapiens) [cytoplasm]. Genes: B4GALNT1
- Beta-1,4 N-acetylgalactosaminyltransferase (GALGT4): UDP-N-acetyl-alpha-D-galactosamine + GT3 (homo sapiens) => UDP + GT2 [Golgi apparatus]. Genes: B4GALNT1
- UDPGal-chondroitin acetylgalactosaminyltransferase I, Golgi (GALNACT1g): UDP-N-acetyl-alpha-D-galactosamine + Chondroitin sulfate/heparan sulfate linkage region (GlcA-(Gal)2-Xyl-L-Ser (protein)) => UDP + Chondroitin sulfate precursor (GalNAc-GlcA-(Gal)2-Xyl-L-Ser (protein)) [Golgi apparatus]. Genes: CSGALNACT1 or CSGALNACT2
- Uridine diphosphoacetylgalactosamine-chondroitin acetylgalactosaminyltransferase II, Golgi (GALNACT2g): UDP-N-acetyl-alpha-D-glucosamine + Chondroitin sulfate A (GalNAc4S-GlcA) and B (IdoA2S-GalNAc4S), precursor 2 => UDP + Chondroitin sulfate A (GalNAc4S-GlcA) and B (IdoA2S-GalNAc4S), precursor 3 [Golgi apparatus]. Genes: CSGALNACT1 or CSGALNACT2 or (CHSY1 and CHPF) or CHSY3
- Uridine diphosphoacetylgalactosamine-chondroitin acetylgalactosaminyltransferase II, Golgi (GALNACT3g): Chondroitin sulfate C (GalNAc6S-GlcA), precursor 2 + UDP-N-acetyl-alpha-D-glucosamine => Chondroitin sulfate C (GalNAc6S-GlcA), precursor 3 + UDP [Golgi apparatus]. Genes: CSGALNACT1 or CSGALNACT2 or (CHSY1 and CHPF) or CHSY3
- Uridine diphosphoacetylgalactosamine-chondroitin acetylgalactosaminyltransferase II, Golgi (GALNACT4g): Chondroitin sulfate D (GlcNAc6S-GlcA2S), precursor 3 + UDP-N-acetyl-alpha-D-glucosamine => Chondroitin sulfate D (GlcNAc6S-GlcA2S), precursor 4 + UDP [Golgi apparatus]. Genes: CSGALNACT1 or CSGALNACT2 or (CHSY1 and CHPF) or CHSY3
- (BIOMASS_maintenance): 0.053446 UTP + 0.036117 GTP + 0.039036 CTP + 0.023315 1-phosphatidyl-1D-myo-inositol(1-) + 0.50563 L-alanine + 0.002914 Phosphatidylglycerol (homo sapiens) + 0.12641 L-histidine + 0.27942 L-asparagine + 0.005829 Phosphatidylserine (homo sapiens) + 0.020401 cholesterol + 0.41248 L-proline + 0.055374 phosphatidylethanolamine + 0.27519 D-glucose 6-phosphate + 0.59211 L-lysine + 0.54554 L-leucine + 0.35261 L-aspartate + 0.28608 L-isoleucine + 0.013306 L-tryptophan + 0.35261 L-valine + 20.7045 ATP + 0.15967 L-tyrosine + 0.31269 L-threonine + 0.53889 glycine + 0.326 L-glutamine + 0.017486 Sphingomyelin (homo sapiens) + 0.15446 phosphatidylcholine(1+) + 0.011658 Cardiolipin + 0.39253 L-serine + 0.046571 L-cysteine + 0.15302 L-methionine + 0.35926 L-arginine + 0.38587 L-glutamate + 0.25947 L-phenylalanine + 20.6508 H2O => biomass + 20.6508 ADP + 20.6508 phosphate [cytoplasm]
- (BIOMASS_maintenance_noTrTr): 0.023315 1-phosphatidyl-1D-myo-inositol(1-) + 0.002914 Phosphatidylglycerol (homo sapiens) + 0.005829 Phosphatidylserine (homo sapiens) + 0.020401 cholesterol + 0.055374 phosphatidylethanolamine + 0.27519 D-glucose 6-phosphate + 20.7045 ATP + 0.017486 Sphingomyelin (homo sapiens) + 0.15446 phosphatidylcholine(1+) + 0.011658 Cardiolipin + 20.6508 H2O => biomass + 20.6508 ADP + 20.6508 phosphate [cytoplasm]
